106648.100 (emmamglass/ProbioticsAndWomensHealth): Pantothenate and CoA biosynthesis
Organism: Acinetobacter bereziniae
15 reactions and 17 genes.
The model file names no subsystems; reactions are grouped by the subsystem or pathway that their identifiers have in BiGG, VMH, KEGG or MetaCyc, so a group may be only a fragment of its pathway.
Identifiers like aber:BSR55_08455 are KEGG genes, often of other species, which seem to stand in for this genome's matching genes.

1. (R)-Pantoate:NADP+ 2-oxidoreductase, EC 1.1.1.169
   Pantoate + NADP <-> 2-Dehydropantoate + NADPH + H+  (cytosol)
   Genes: aber:BSR55_08455

2. 3-CH3-2-OXOBUTANOATE-OH-CH3-XFER-RXN, EC 2.1.2.11
   H2O + 3-Methyl-2-oxobutanoate + 5-10-Methylenetetrahydrofolate <-> Tetrahydrofolate + 2-Dehydropantoate  (cytosol)
   Genes: aber:BSR55_03000

3. ATP:pantothenate 4'-phosphotransferase, EC 2.7.1.33, 2.7.1.34
   Pantetheine + ATP <-> Phosphopantetheine + ADP + H+  (cytosol)
   Genes: aber:BSR55_18200

4. Pantetheine-Phosphate Adenylyltransferase, EC 2.7.7.3
   Phosphopantetheine + ATP -> Dephospho-CoA + PPi  (cytosol)
   Genes: mgos:DIU38_013430 or aber:BSR55_05180

5. Dephospho-CoA nucleotidohydrolase, EC 3.6.1.9
   H2O + Dephospho-CoA <-> AMP + 2 H+ + Phosphopantetheine  (cytosol)
   Genes: hco:LOKO_01610 or psya:AOT82_1673

6. Dephospho-Coa Kinase, EC 2.7.1.24
   ATP + Dephospho-CoA -> ADP + CoA + H+  (cytosol)
   Genes: aber:BSR55_19530 or ntt:TAO_1727

7. ATP:pantothenate 4'-phosphotransferase, EC 2.7.1.33
   N-Pantothenoylcysteine + ATP <-> (R)-4'-Phosphopantothenoyl-L-cysteine + ADP + H+  (cytosol)
   Genes: aber:BSR55_18200

8. N-[(R)-4'-Phosphopantothenoyl]-L-cysteine carboxy-lyase, EC 4.1.1.36
   (R)-4'-Phosphopantothenoyl-L-cysteine + H+ -> CO2 + Phosphopantetheine  (cytosol)
   Genes: aber:BSR55_02665

9. Acetolactate Synthase, EC 2.2.1.6
   2 Pyruvate + H+ -> CO2 + ALCTT  (cytosol)
   Genes: aber:BSR55_02825 or ads:FPL17_02595 or aber:BSR55_02830

10. 2,3-Dihydroxy-3-Methylbutanoate:Nadp+ Oxidoreductase (Isomerizing), EC 1.1.1.86
   ALCTT + NADPH + H+ <-> NADP + 2,3-Dihydroxy-isovalerate  (cytosol)
   Genes: aber:BSR55_02835

11. 2,3-Dihydroxy-3-methylbutanoate hydro-lyase, EC 4.2.1.9
   2,3-Dihydroxy-isovalerate -> H2O + 3-Methyl-2-oxobutanoate  (cytosol)
   Genes: aber:BSR55_21050

12. CoA:apo-[acyl-carrier-protein] pantetheinephosphotransferase, EC 2.7.8.-, 2.7.8.7
   apo-ACP + CoA <-> Adenosine 3-5-bisphosphate + ACP  (cytosol)
   Genes: aber:BSR55_02910 or nci:NCTC10296_00707

13. ATP:pantothenate 4-phosphotransferase
   H2O [cytosol] + ATP [cytosol] + PAN [extracellular] -> ADP [cytosol] + Phosphate [cytosol] + H+ [cytosol] + PAN [cytosol]

14. ATP:pantothenate 4'-phosphotransferase, EC 2.7.1.33
   PAN + ATP <-> 4-phosphopantothenate + ADP + H+  (cytosol)
   Genes: aber:BSR55_18200

15. (R)-4'-Phosphopantothenate:L-Cysteine Ligase, EC 6.3.2.5
   4-phosphopantothenate + CTP + L-Cysteine -> PPi + CMP + 2 H+ + (R)-4'-Phosphopantothenoyl-L-cysteine  (cytosol)
   Genes: aber:BSR55_02665